Tetrahydrofolate biosynthesis in Lacticaseibacillus nasuensis JCM 17158

Class: Cofactor biosynthesis. Proteins placed by automatic annotation (unreviewed entries).

Sub-pathway: 5,6,7,8-tetrahydrofolate from 7,8-dihydrofolate
Step 1 of 1: dihydrofolate reductase (EC 1.5.1.3). Genes: FD02_GL001234 (A0A0R1JPK5)
  (6S)-5,6,7,8-tetrahydrofolate + NADP(+) = 7,8-dihydrofolate + NADPH + H(+) [RHEA:15009]
